MapMan bin: Protein translocation > chloroplast > thylakoid membrane Sec1 translocation system > component SecE1
Species: Acer truncatum
Database: MapMan bin assignment (PLAZA 5.0)
Identifier: 23.1.5.3
Parent bin: Protein translocation > chloroplast > thylakoid membrane Sec1 translocation system

Genes assigned to this bin (1):
- Atru.chr4.2458
